L-alanine degradation via dehydrogenase pathway in Paenibacillus stellifer

Class: Amino-acid degradation. Proteins placed by automatic annotation (unreviewed entries).

Sub-pathway: NH(3) and pyruvate from L-alanine
Step 1 of 1: alanine dehydrogenase (EC 1.4.1.1). Genes: PSTEL_06820 (A0A089LPT0), PSTEL_01685 (A0A089LS29), PSTEL_03580 (A0A089N0Z6)
  L-alanine + NAD(+) + H2O = pyruvate + NH4(+) + NADH + H(+) [RHEA:18405]
